A KEGG organism pathway
Organism: Thermaerobacillus caldiproteolyticus (Prokaryotes > Bacteria > Bacilli > Thermaerobacillus)
The steps and any description are KEGG's general ones. This genome's genes are matched to them by orthology.

[Genes]
  ISX45_08110: 3'-5' exonuclease [K02342; EC 2.7.7.7]
  ISX45_12015: DNA polymerase III subunit alpha [K02337; EC 2.7.7.7]
  ISX45_03560: PolC-type DNA polymerase III [K03763; EC 2.7.7.7]
  dnaX (ISX45_15745): DNA polymerase III subunit gamma/tau [K02343; EC 2.7.7.7]
  holB (ISX45_15830): DNA polymerase III subunit delta' [K02341; EC 2.7.7.7]
  holA (ISX45_10785): DNA polymerase III subunit delta [K02340; EC 2.7.7.7]
  dnaN (ISX45_15630): DNA polymerase III subunit beta [K02338; EC 2.7.7.7]
  dnaB (ISX45_15510): replicative DNA helicase [K02314; EC 5.6.2.3]
  ISX45_10625: DNA primase [K02316; EC 2.7.7.101]
  ssb (ISX45_14575): single-stranded DNA-binding protein [K03111]
  ssb (ISX45_15535): single-stranded DNA-binding protein [K03111]
  ISX45_04155: reverse transcriptase-like protein [K03469; EC 3.1.26.4]
  ISX45_04165: reverse transcriptase-like protein [K03469; EC 3.1.26.4]
  ISX45_03285: ribonuclease HII [K03470; EC 3.1.26.4]
  ISX45_11755: ribonuclease HIII [K03471; EC 3.1.26.4]
  polA (ISX45_11935): DNA polymerase I [K02335; EC 2.7.7.7]
  ligA (ISX45_17435): NAD-dependent DNA ligase LigA [K01972; EC 6.5.1.2]

Name of this pathway: DNA replication - Thermaerobacillus caldiproteolyticus
KEGG pathway acai03030
Class: Genetic Information Processing > Replication and repair
